Molybdopterin biosynthesis in Urbifossiella limnaea ETA A1

Genome GCF_007747215.1 (Planctomycetota); 9 of 12 orthologous groups present.

- ModA, ABC-type molybdate transport system, periplasmic component (COG0725): ETAA1_RS06815 (WP_202920710.1, 262 aa)
- MoaA, GTP 3',8-cyclase MoaA (COG2896; EC 4.1.99.22): ETAA1_RS24205 (WP_238389295.1, 356 aa)
  GTP + AH2 + S-adenosyl-L-methionine = (8S)-3',8-cyclo-7,8-dihydroguanosine 5'-triphosphate + 5'-deoxyadenosine + L-methionine + A + H(+)
- MoaC, Molybdenum cofactor biosynthesis enzyme MoaC (COG0315; EC 4.6.1.17): ETAA1_RS25780 (WP_145243408.1, 158 aa)
  (8S)-3',8-cyclo-7,8-dihydroguanosine 5'-triphosphate = cyclic pyranopterin phosphate + diphosphate
- MoaE, Molybdopterin synthase catalytic subunit MoaE (COG0314; EC 2.8.1.12): ETAA1_RS24195 (WP_145243061.1, 136 aa)
  2 [molybdopterin-synthase sulfur-carrier protein]-C-terminal-Gly-aminoethanethioate + cyclic pyranopterin phosphate + H2O = molybdopterin + 2 [molybdopterin-synthase sulfur-carrier protein]-C-terminal Gly-Gly + 2 H(+)
- MoaD, Molybdopterin synthase sulfur carrier subunit MoaD (COG1977; EC 2.8.1.12): ETAA1_RS02715 (WP_145234092.1, 90 aa)
  2 [molybdopterin-synthase sulfur-carrier protein]-C-terminal-Gly-aminoethanethioate + cyclic pyranopterin phosphate + H2O = molybdopterin + 2 [molybdopterin-synthase sulfur-carrier protein]-C-terminal Gly-Gly + 2 H(+)
- MobA, Molybdopterin-guanine dinucleotide biosynthesis protein A (COG0746; EC 2.7.7.77): ETAA1_RS14955 (WP_202920910.1, 202 aa)
  Mo-molybdopterin + GTP + H(+) = Mo-molybdopterin guanine dinucleotide + diphosphate
- ThiF, Molybdopterin biosynthesis adenylyltransferase (COG0476; EC 2.7.7.80): ETAA1_RS02705 (WP_145234088.1, 352 aa), ETAA1_RS21855 (WP_145242254.1, 393 aa), ETAA1_RS23250 (WP_145242761.1, 269 aa)
  [molybdopterin-synthase sulfur-carrier protein]-C-terminal Gly-Gly + ATP + H(+) = [molybdopterin-synthase sulfur-carrier protein]-C-terminal Gly-Gly-AMP + diphosphate
- MoeA, Molybdopterin Mo-transferase (COG0303; EC 2.10.1.1): ETAA1_RS05405 (WP_202920680.1, 418 aa), ETAA1_RS21840 (WP_145244736.1, 395 aa)
  adenylyl-molybdopterin + molybdate = Mo-molybdopterin + AMP + H(+)
- MoaB, Molybdopterin adenylyltransferase MoaB/MogA (COG0521; EC 2.7.7.75): ETAA1_RS05985 (WP_238389381.1, 176 aa)
  molybdopterin + ATP + H(+) = adenylyl-molybdopterin + diphosphate
Not found in this genome: ModB (COG4149), ModC (COG4148), MobB (COG1763)
